Integrated stress response (ISR) signaling pathway - Chitinophaga sancti
KEGG pathway csac04156
Organism: Chitinophaga sancti (Prokaryotes > Bacteria > Bacteroidota > Chitinophaga)
Genes are placed on KEGG's reference pathway by orthology. The organism may not use every step.
Class: Cellular Processes > Cell growth and death

Genes:
- htpG (SIO70_31805): molecular chaperone HtpG [K04079]
- SIO70_01960: tRNA-Met [K14230]
- SIO70_04595: tRNA-Ile [K14230]
- SIO70_08975: tRNA-Met [K14230]
- SIO70_29165: tRNA-Met [K14230]
- SIO70_30615: tRNA-Met [K14230]
- dnaK (SIO70_12405): molecular chaperone DnaK [K04043]
- groL (SIO70_27525): chaperonin GroEL [K04077; EC 5.6.1.7]
